A KEGG organism pathway
Organism: Microbacterium schleiferi (Prokaryotes > Bacteria > Actinomycetota > Microbacterium)
The steps and any description are KEGG's general ones. This genome's genes are matched to them by orthology.

## Reaction sequence 1
1) Pyruvate + Thiamin diphosphate => 2-(alpha-Hydroxyethyl)thiamine diphosphate. Pyruvate + Thiamin diphosphate <=> 2-(alpha-Hydroxyethyl)thiamine diphosphate + CO2 (R00014, EC 1.2.4.1). Catalysed by pyruvate dehydrogenase E1 component: aceE (IT882_08195).
2) 2-(alpha-Hydroxyethyl)thiamine diphosphate + Enzyme N6-(lipoyl)lysine <=> [Dihydrolipoyllysine-residue acetyltransferase] S-acetyldihydrolipoyllysine + Thiamin diphosphate (R03270, EC 1.2.4.1). Catalysed by pyruvate dehydrogenase E1 component: aceE.
3) [Dihydrolipoyllysine-residue acetyltransferase] S-acetyldihydrolipoyllysine => Acetyl-CoA + Enzyme N6-(dihydrolipoyl)lysine. Acetyl-CoA + Enzyme N6-(dihydrolipoyl)lysine <=> CoA + [Dihydrolipoyllysine-residue acetyltransferase] S-acetyldihydrolipoyllysine (R02569, EC 2.3.1.12). Catalysed by pyruvate dehydrogenase E2 component (dihydrolipoyllysine-residue acetyltransferase): sucB (IT882_07920), IT882_11910.
  Alternative to steps 1-3: Pyruvate => Acetyl-CoA. Pyruvate + CoA + NAD+ <=> Acetyl-CoA + CO2 + NADH + H+ (R00209, EC 1.2.1.104). Catalysed by pyruvate dehydrogenase E1 component: aceE; dihydrolipoyl dehydrogenase: lpdA (IT882_06060), lpdA (IT882_07915); pyruvate dehydrogenase E2 component (dihydrolipoyllysine-residue acetyltransferase): sucB, IT882_11910.
4) Enzyme N6-(dihydrolipoyl)lysine <=> Enzyme N6-(lipoyl)lysine. Enzyme N6-(dihydrolipoyl)lysine + NAD+ <=> Enzyme N6-(lipoyl)lysine + NADH + H+ (R07618, EC 1.8.1.4). Catalysed by dihydrolipoyl dehydrogenase: lpdA.

## Reaction sequence 2 (genes listed for only part of it)
1) Glycine + Lipoylprotein => [Protein]-S8-aminomethyldihydrolipoyllysine + CO2. Reaction R03425. No gene is listed for this step.
2) [Protein]-S8-aminomethyldihydrolipoyllysine + Tetrahydrofolate <=> Dihydrolipoylprotein + 5,10-Methylenetetrahydrofolate + Ammonia (R04125, EC 2.1.2.10). Catalysed by glycine cleavage system T protein (aminomethyltransferase): IT882_10565.
3) Dihydrolipoylprotein <=> Lipoylprotein. Dihydrolipoylprotein + NAD+ <=> Lipoylprotein + NADH + H+ (R03815, EC 1.8.1.4). Catalysed by dihydrolipoyl dehydrogenase: lpdA.
4) From the substrate of step 2: Glycine + Tetrahydrofolate => Ammonia + 5,10-Methylenetetrahydrofolate. Glycine + Tetrahydrofolate + NAD+ <=> 5,10-Methylenetetrahydrofolate + Ammonia + CO2 + NADH + H+ (R01221, EC 1.4.1.27). Catalysed by dihydrolipoyl dehydrogenase: lpdA; glycine cleavage system T protein (aminomethyltransferase): IT882_10565; glycine cleavage system H protein: gcvH (IT882_10560).

## Reaction sequence 3 (genes listed for only part of it)
1) Octanoyl-[acp] => [Lipoyl-carrier protein E2]-N6-octanoyl-L-lysine. Octanoyl-[acp] + Lipoyl-carrier protein E2 <=> [Lipoyl-carrier protein E2]-N6-octanoyl-L-lysine + Acyl-carrier protein (R12427, EC 2.3.1.181). Catalysed by lipoyl(octanoyl) transferase: lipB (IT882_09185).
2) [Lipoyl-carrier protein E2]-N6-octanoyl-L-lysine => Enzyme N6-(dihydrolipoyl)lysine. Reaction R12423. No gene is listed for this step.
3) From the substrate of step 1: Octanoyl-[acp] => [Glycine cleavage system H]-N6-octanoyl-L-lysine. Octanoyl-[acp] + Glycine cleavage system H <=> [Glycine cleavage system H]-N6-octanoyl-L-lysine + Acyl-carrier protein (R12428, EC 2.3.1.181). Catalysed by lipoyl(octanoyl) transferase: lipB.
4) [Glycine cleavage system H]-N6-octanoyl-L-lysine => Dihydrolipoylprotein. Reaction R12424. No gene is listed for this step.

## Further reactions
  Links Enzyme N6-(dihydrolipoyl)lysine + 2-Methylpropanoyl-CoA and [Dihydrolipoyllysine-residue (2-methylpropanoyl)transferase] S-(2-methylpropanoyl)dihydrolipoyllysine. 2-Methylpropanoyl-CoA + Enzyme N6-(dihydrolipoyl)lysine <=> CoA + [Dihydrolipoyllysine-residue (2-methylpropanoyl)transferase] S-(2-methylpropanoyl)dihydrolipoyllysine (R02662, EC 2.3.1.168). Catalysed by 2-oxoisovalerate dehydrogenase E2 component (dihydrolipoyl transacylase): IT882_15310.
  Links Enzyme N6-(dihydrolipoyl)lysine + (S)-2-Methylbutanoyl-CoA and [Dihydrolipoyllysine-residue (2-methylpropanoyl)transferase] S-(2-methylbutanoyl)dihydrolipoyllysine. (S)-2-Methylbutanoyl-CoA + Enzyme N6-(dihydrolipoyl)lysine <=> CoA + [Dihydrolipoyllysine-residue (2-methylpropanoyl)transferase] S-(2-methylbutanoyl)dihydrolipoyllysine (R03174, EC 2.3.1.168). Catalysed by 2-oxoisovalerate dehydrogenase E2 component (dihydrolipoyl transacylase): IT882_15310.
  Links Enzyme N6-(dihydrolipoyl)lysine + 3-Methylbutanoyl-CoA and [Dihydrolipoyllysine-residue (2-methylpropanoyl)transferase] S-(3-methylbutanoyl)dihydrolipoyllysine. 3-Methylbutanoyl-CoA + Enzyme N6-(dihydrolipoyl)lysine <=> CoA + [Dihydrolipoyllysine-residue (2-methylpropanoyl)transferase] S-(3-methylbutanoyl)dihydrolipoyllysine (R04097, EC 2.3.1.168). Catalysed by 2-oxoisovalerate dehydrogenase E2 component (dihydrolipoyl transacylase): IT882_15310.
  2-Oxoglutarate + Thiamin diphosphate => 3-Carboxy-1-hydroxypropyl-ThPP. 2-Oxoglutarate + Thiamin diphosphate <=> 3-Carboxy-1-hydroxypropyl-ThPP + CO2 (R00621, EC 1.2.4.2). Catalysed by multifunctional 2-oxoglutarate metabolism enzyme: IT882_03985.
  3-Carboxy-1-hydroxypropyl-ThPP + Enzyme N6-(lipoyl)lysine <=> [Dihydrolipoyllysine-residue succinyltransferase] S-succinyldihydrolipoyllysine + Thiamin diphosphate (R03316, EC 1.2.4.2). Catalysed by multifunctional 2-oxoglutarate metabolism enzyme: IT882_03985.
  Links Thiamin diphosphate + 3-Methyl-2-oxobutanoic acid and 2-Methyl-1-hydroxypropyl-ThPP. 3-Methyl-2-oxobutanoic acid + Thiamin diphosphate <=> 2-Methyl-1-hydroxypropyl-ThPP + CO2 (R07599, EC 1.2.4.4). Catalysed by 2-oxoisovalerate dehydrogenase E1 component subunit alpha: IT882_15320; 2-oxoisovalerate dehydrogenase E1 component subunit beta: IT882_15315; 2-oxoisovalerate dehydrogenase E1 component: IT882_11915.
  Links 2-Methyl-1-hydroxypropyl-ThPP + Enzyme N6-(lipoyl)lysine and Thiamin diphosphate + [Dihydrolipoyllysine-residue (2-methylpropanoyl)transferase] S-(2-methylpropanoyl)dihydrolipoyllysine. 2-Methyl-1-hydroxypropyl-ThPP + Enzyme N6-(lipoyl)lysine <=> [Dihydrolipoyllysine-residue (2-methylpropanoyl)transferase] S-(2-methylpropanoyl)dihydrolipoyllysine + Thiamin diphosphate (R07600, EC 1.2.4.4). Catalysed by 2-oxoisovalerate dehydrogenase E1 component subunit alpha: IT882_15320; 2-oxoisovalerate dehydrogenase E1 component subunit beta: IT882_15315; 2-oxoisovalerate dehydrogenase E1 component: IT882_11915.
  Links Thiamin diphosphate + 4-Methyl-2-oxopentanoate and 3-Methyl-1-hydroxybutyl-ThPP. 4-Methyl-2-oxopentanoate + Thiamin diphosphate <=> 3-Methyl-1-hydroxybutyl-ThPP + CO2 (R07601, EC 1.2.4.4). Catalysed by 2-oxoisovalerate dehydrogenase E1 component subunit alpha: IT882_15320; 2-oxoisovalerate dehydrogenase E1 component subunit beta: IT882_15315; 2-oxoisovalerate dehydrogenase E1 component: IT882_11915.
  Links 3-Methyl-1-hydroxybutyl-ThPP + Enzyme N6-(lipoyl)lysine and Thiamin diphosphate + [Dihydrolipoyllysine-residue (2-methylpropanoyl)transferase] S-(3-methylbutanoyl)dihydrolipoyllysine. 3-Methyl-1-hydroxybutyl-ThPP + Enzyme N6-(lipoyl)lysine <=> [Dihydrolipoyllysine-residue (2-methylpropanoyl)transferase] S-(3-methylbutanoyl)dihydrolipoyllysine + Thiamin diphosphate (R07602, EC 1.2.4.4). Catalysed by 2-oxoisovalerate dehydrogenase E1 component subunit alpha: IT882_15320; 2-oxoisovalerate dehydrogenase E1 component subunit beta: IT882_15315; 2-oxoisovalerate dehydrogenase E1 component: IT882_11915.
  Links Thiamin diphosphate + (S)-3-Methyl-2-oxopentanoic acid and 2-Methyl-1-hydroxybutyl-ThPP. (S)-3-Methyl-2-oxopentanoic acid + Thiamin diphosphate <=> 2-Methyl-1-hydroxybutyl-ThPP + CO2 (R07603, EC 1.2.4.4). Catalysed by 2-oxoisovalerate dehydrogenase E1 component subunit alpha: IT882_15320; 2-oxoisovalerate dehydrogenase E1 component subunit beta: IT882_15315; 2-oxoisovalerate dehydrogenase E1 component: IT882_11915.
  Links 2-Methyl-1-hydroxybutyl-ThPP + Enzyme N6-(lipoyl)lysine and Thiamin diphosphate + [Dihydrolipoyllysine-residue (2-methylpropanoyl)transferase] S-(2-methylbutanoyl)dihydrolipoyllysine. 2-Methyl-1-hydroxybutyl-ThPP + Enzyme N6-(lipoyl)lysine <=> [Dihydrolipoyllysine-residue (2-methylpropanoyl)transferase] S-(2-methylbutanoyl)dihydrolipoyllysine + Thiamin diphosphate (R07604, EC 1.2.4.4). Catalysed by 2-oxoisovalerate dehydrogenase E1 component subunit alpha: IT882_15320; 2-oxoisovalerate dehydrogenase E1 component subunit beta: IT882_15315; 2-oxoisovalerate dehydrogenase E1 component: IT882_11915.
  [Dihydrolipoyllysine-residue succinyltransferase] S-succinyldihydrolipoyllysine => Succinyl-CoA + Enzyme N6-(dihydrolipoyl)lysine. Succinyl-CoA + Enzyme N6-(dihydrolipoyl)lysine <=> CoA + [Dihydrolipoyllysine-residue succinyltransferase] S-succinyldihydrolipoyllysine (R02570, EC 2.3.1.61). Catalysed by multifunctional 2-oxoglutarate metabolism enzyme: IT882_03985.
  (R)-Lipoate => Lipoyl-AMP. ATP + (R)-Lipoate <=> Diphosphate + Lipoyl-AMP (R07770, EC 6.3.1.20). Catalysed by lipoate---protein ligase: IT882_14250.
  Octanoic acid => [Lipoyl-carrier protein E2]-N6-octanoyl-L-lysine. ATP + Octanoic acid + Lipoyl-carrier protein E2 <=> [Lipoyl-carrier protein E2]-N6-octanoyl-L-lysine + AMP + Diphosphate (R12429, EC 6.3.1.20). Catalysed by lipoate---protein ligase: IT882_14250.
  (R)-Lipoate => Lipoylprotein. ATP + (R)-Lipoate + Glycine cleavage system H <=> Lipoylprotein + AMP + Diphosphate (R12433, EC 6.3.1.20). Catalysed by lipoate---protein ligase: IT882_14250.
  Dihydrolipoate => Dihydrolipoyl-AMP. ATP + Dihydrolipoate <=> Dihydrolipoyl-AMP + Diphosphate (R12434). Catalysed by lipoate---protein ligase: IT882_14250.
  (R)-Lipoate => Enzyme N6-(lipoyl)lysine. ATP + (R)-Lipoate + Lipoyl-carrier protein E2 <=> Enzyme N6-(lipoyl)lysine + AMP + Diphosphate (R12449, EC 6.3.1.20). Catalysed by lipoate---protein ligase: IT882_14250.

Name of this pathway: Lipoic acid metabolism - Microbacterium schleiferi
KEGG pathway msf00785
Class: Metabolism > Metabolism of cofactors and vitamins

## Modules complete in this genome
  Pyruvate oxidation, pyruvate => acetyl-CoA (M00307)
